Pathway: Apoptosis - multiple species - Bacillus rossius redtenbacheri
KEGG pathway bror04215
Organism: Bacillus rossius redtenbacheri (Eukaryotes > Animals > Insects > other Insecta)
Projected from a reference pathway through KEGG orthologs, so not all of it need apply to this organism.
Class: Cellular Processes > Cell growth and death

[Interactions and regulation (reference wiring, genes placed by orthology)]
* Fadd activates 134546241 [CASP8].
* 134546241 [CASP8] activates Drice group (Drice, 134527997 [CASP7], 134528007 [CASP7], 134530820 [CASP7]).
* HtrA2 inhibits Det/134537484 [BIRC2_3].
* Det/134537484 [BIRC2_3] inhibits Drice group.
* Septin4 inhibits Det/134537484 [BIRC2_3].
* Dronc activates Drice group.

[Genes]
* Fadd (134531222): FAS-associated death domain protein [K02373]
* 134527997: caspase-6-like [K04397; EC 3.4.22.60]
* 134528007: caspase-1-like isoform X1 [K04397; EC 3.4.22.60]
* 134530820: caspase-1-like isoform X1 [K04397; EC 3.4.22.60]
* Drice (134539514): caspase-1 isoform X1 [K04397; EC 3.4.22.60]
* 134546241: caspase-8 [K04398; EC 3.4.22.61]
* bsk (134542647): stress-activated protein kinase JNK isoform X1 [K04440; EC 2.7.11.24]
* Atg6 (134535829): beclin-1-like protein isoform X1 [K08334]
* HtrA2 (134539434): serine protease HTRA2, mitochondrial isoform X1 [K08669; EC 3.4.21.108]
* Det (134541037): baculoviral IAP repeat-containing protein 5 [K08731]
* 134543108: cytochrome c [K08738]
* Bruce (134530772): baculoviral IAP repeat-containing protein 6 isoform X1 [K10586; EC 2.3.2.23]
* 134537484: baculoviral IAP repeat-containing protein 2/3 [K16060]
* Septin4 (134533014): septin-2 isoform X1 [K16943]
* Dronc (134534081): caspase Dronc [K20009; EC 3.4.22.-]
